Cell cycle organisation > organelle division > mitochondrion and peroxisome division > peroxisomal fission factor (PEX11)
Avicennia marina, MapMan bin assignment (PLAZA 5.0)

Identifier: 13.6.2.5
Parent bin: Cell cycle organisation > organelle division > mitochondrion and peroxisome division

Genes assigned to this bin (4):
MSTRG.1292 MSTRG.4876 MSTRG.1294 MSTRG.20796
